MapMan bin: Protein modification > phosphorylation > CAMK protein kinase superfamily > SNF1-related SnRK1 kinase complex > catalytic subunit alpha
Species: Avicennia marina
Database: MapMan bin assignment (PLAZA 5.0)
Identifier: 18.4.5.1.1
Parent bin: Protein modification > phosphorylation > CAMK protein kinase superfamily > SNF1-related SnRK1 kinase complex

Genes assigned to this bin (4):
MSTRG.15467, MSTRG.22999, MSTRG.3338, MSTRG.6304
